Isopentenyl diphosphate biosynthesis via DXP pathway in Pseudomonas syringae

Class: Isoprenoid biosynthesis. Proteins placed by automatic annotation (unreviewed entries).

Sub-pathway: isopentenyl diphosphate from 1-deoxy-D-xylulose 5-phosphate
Step 1 of 6: 1-deoxy-D-xylulose-5-phosphate reductoisomerase (EC 1.1.1.267). Genes: dxr (IV01_21220, A0A085VC31)
  2-C-methyl-D-erythritol 4-phosphate + NADP(+) = 1-deoxy-D-xylulose 5-phosphate + NADPH + H(+) [RHEA:13717]
Step 2 of 6: 2-C-methyl-D-erythritol 4-phosphate cytidylyltransferase (EC 2.7.7.60). Genes: ispD (IV01_21140, A0A085VC15)
  2-C-methyl-D-erythritol 4-phosphate + CTP + H(+) = 4-CDP-2-C-methyl-D-erythritol + diphosphate [RHEA:13429]
Step 3 of 6: 4-(cytidine 5'-diphospho)-2-C-methyl-D-erythritol kinase (EC 2.7.1.148). Genes: ispE (IV01_02325, A0A085VQE5)
  4-CDP-2-C-methyl-D-erythritol + ATP = 4-CDP-2-C-methyl-D-erythritol 2-phosphate + ADP + H(+) [RHEA:18437]
Step 4 of 6: 2-C-methyl-D-erythritol 2,4-cyclodiphosphate synthase (EC 4.6.1.12). Genes: ispF (IV01_21120, A0A085VC11)
  4-CDP-2-C-methyl-D-erythritol 2-phosphate = 2-C-methyl-D-erythritol 2,4-cyclic diphosphate + CMP [RHEA:23864]
Step 5 of 6: (E)-4-hydroxy-3-methylbut-2-enyl-diphosphate synthase (flavodoxin) (EC 1.17.7.3). Genes: ispG (IV01_21770, A0A085VCD8)
  (2E)-4-hydroxy-3-methylbut-2-enyl diphosphate + oxidized [flavodoxin] + H2O + 2 H(+) = 2-C-methyl-D-erythritol 2,4-cyclic diphosphate + reduced [flavodoxin] [RHEA:43604]
Step 6 of 6: 4-hydroxy-3-methylbut-2-enyl diphosphate reductase (EC 1.17.7.4). Genes: ispH (IV01_07730, A0A085VMS6)
  isopentenyl diphosphate + 2 oxidized [2Fe-2S]-[ferredoxin] + H2O = (2E)-4-hydroxy-3-methylbut-2-enyl diphosphate + 2 reduced [2Fe-2S]-[ferredoxin] + 2 H(+) [RHEA:24488]
  dimethylallyl diphosphate + 2 oxidized [2Fe-2S]-[ferredoxin] + H2O = (2E)-4-hydroxy-3-methylbut-2-enyl diphosphate + 2 reduced [2Fe-2S]-[ferredoxin] + 2 H(+) [RHEA:24825]
